L-proline biosynthesis in Acinetobacter rongchengensis

Class: Amino-acid biosynthesis. Proteins placed by automatic annotation (unreviewed entries).

Sub-pathway: L-glutamate 5-semialdehyde from L-glutamate
Step 1 of 2: glutamate 5-kinase (EC 2.7.2.11). Genes: proB (D7V20_15890, A0A3A8EYW3)
  L-glutamate + ATP = L-glutamyl 5-phosphate + ADP [RHEA:14877]
Step 2 of 2: glutamate-5-semialdehyde dehydrogenase (EC 1.2.1.41). Genes: proA (D7V20_11230, A0A3A8EVB5)
  L-glutamate 5-semialdehyde + phosphate + NADP(+) = L-glutamyl 5-phosphate + NADPH + H(+) [RHEA:19541]

Sub-pathway: L-proline from L-glutamate 5-semialdehyde
Step 1 of 1: pyrroline-5-carboxylate reductase (EC 1.5.1.2). Genes: proC (D7V20_14385, A0A3A8F0Q1)
  L-proline + NADP(+) = (S)-1-pyrroline-5-carboxylate + NADPH + 2 H(+) [RHEA:14109]
  L-proline + NAD(+) = (S)-1-pyrroline-5-carboxylate + NADH + 2 H(+) [RHEA:14105]
